One subsystem of EMBL GEMs Agromyces subbeticus DSM 16689, a genome-scale metabolic model of Agromyces subbeticus DSM 16689: 51 reactions and 18 genes.
The model file names no subsystems; reactions are grouped by the subsystem or pathway that their identifiers have in BiGG, VMH, KEGG or MetaCyc, so a group may be only a fragment of its pathway.

- Butanoyl-CoA + FAD ⇌ Crotonoyl-CoA + FADH2 in the cytosol. Acyl-CoA dehydrogenase (butanoyl-CoA) (EC 1.3.99.3), encoded by WP_022893794.1 or WP_022894681.1.
- (S)-3-Hydroxybutanoyl-CoA ⇌ Crotonoyl-CoA + H2O in the cytosol. 3-hydroxyacyl-CoA dehydratase (3-hydroxybutanoyl-CoA) (EC 4.2.1.55), encoded by WP_022891937.1 or WP_022892630.1 or WP_022892812.1 or WP_022894844.1 or WP_026481856.1.
- FAD + Hexanoyl-CoA (n-C6:0CoA) ⇌ FADH2 + Trans-Hex-2-enoyl-CoA in the cytosol. Acyl-CoA dehydrogenase (hexanoyl-CoA) (EC 1.3.99.3), encoded by WP_022893794.1 or WP_022894681.1.
- (S)-3-Hydroxyhexanoyl-CoA ⇌ H2O + Trans-Hex-2-enoyl-CoA in the cytosol. 3-hydroxyacyl-CoA dehydratase (3-hydroxyhexanoyl-CoA) (EC 4.2.1.74), encoded by WP_022891937.1 or WP_022892630.1 or WP_022892812.1 or WP_022894844.1 or WP_026481856.1.
- FAD + Octanoyl-CoA (n-C8:0CoA) ⇌ FADH2 + Trans-Oct-2-enoyl-CoA in the cytosol. Acyl-CoA dehydrogenase (octanoyl-CoA) (EC 1.3.99.3), encoded by WP_022894681.1.
- (S)-3-Hydroxyoctanoyl-CoA ⇌ H2O + Trans-Oct-2-enoyl-CoA in the cytosol. 3-hydroxyacyl-CoA dehydratase (3-hydroxyoctanoyl-CoA) (EC 4.2.1.74), encoded by WP_022891937.1 or WP_022892630.1 or WP_022892812.1 or WP_022894844.1 or WP_026481856.1.
- Dodecanoyl-CoA (n-C12:0CoA) + FAD → Trans-Dodec-2-enoyl-CoA + FADH2 in the cytosol. Acyl-CoA dehydrogenase (dodecanoyl-CoA) (EC 1.3.99.3), encoded by WP_022894681.1.
- (S)-3-Hydroxydodecanoyl-CoA ⇌ Trans-Dodec-2-enoyl-CoA + H2O in the cytosol. 3-hydroxyacyl-CoA dehydratase (3-hydroxydodecanoyl-CoA) (EC 4.2.1.74), encoded by WP_022891937.1 or WP_022892630.1 or WP_022892812.1 or WP_022894844.1 or WP_026481856.1.
- FAD + Tetradecanoyl-CoA (n-C14:0CoA) ⇌ FADH2 + Trans-Tetradec-2-enoyl-CoA in the cytosol. Acyl-CoA dehydrogenase (tetradecanoyl-CoA) (EC 1.3.99.3), encoded by WP_022894681.1.
- Tetradecenoyl-CoA (n-C14:1CoA) ⇌ Trans-Tetradec-2-enoyl-CoA in the cytosol. 3-cis-2-trans-enoyl-CoA isomerase (EC 5.3.3.8), encoded by WP_022892630.1 or WP_022892812.1 or WP_022894844.1 or WP_026481856.1.
- (S)-3-Hydroxytetradecanoyl-CoA ⇌ H2O + Trans-Tetradec-2-enoyl-CoA in the cytosol. 3-hydroxyacyl-CoA dehydratase (3-hydroxytetradecanoyl-CoA) (EC 4.2.1.74), encoded by WP_022891937.1 or WP_022892630.1 or WP_022892812.1 or WP_022894844.1 or WP_026481856.1.
- FAD + Stearoyl-CoA (n-C18:0CoA) ⇌ FADH2 + Trans-Octadec-2-enoyl-CoA in the cytosol. Acyl-CoA dehydrogenase (octadecanoyl-CoA), encoded by WP_022894681.1.
- Octadecenoyl-CoA (n-C18:1CoA) ⇌ Trans-Octadec-2-enoyl-CoA in the cytosol. 3-cis-2-trans-enoyl-CoA isomerase (EC 5.3.3.8), encoded by WP_022892630.1 or WP_022892812.1 or WP_022894844.1 or WP_026481856.1.
- (S)-3-Hydroxyoctadecanoyl-CoA ⇌ H2O + Trans-Octadec-2-enoyl-CoA in the cytosol. 3-hydroxyacyl-CoA dehydratase (3-hydroxyoctadecanoyl-CoA) (EC 4.2.1.134), encoded by WP_022891937.1 or WP_022892630.1 or WP_022892812.1 or WP_022894844.1 or WP_026481856.1.
- Hexadecenoyl-CoA (n-C16:1CoA) ⇌ Trans-Hexadec-2-enoyl-CoA in the cytosol. 3-cis-2-trans-enoyl-CoA isomerase (EC 5.3.3.8), encoded by WP_022892630.1 or WP_022892812.1 or WP_022894844.1 or WP_026481856.1.
- FAD + Palmitoyl-CoA (n-C16:0CoA) ⇌ FADH2 + Trans-Hexadec-2-enoyl-CoA in the cytosol. Acyl-CoA dehydrogenase (hexadecanoyl-CoA) (EC 1.3.99.3), encoded by WP_022894681.1.
- (S)-3-Hydroxyhexadecanoyl-CoA ⇌ H2O + Trans-Hexadec-2-enoyl-CoA in the cytosol. 3-hydroxyacyl-CoA dehydratase (3-hydroxyhexadecanoyl-CoA) (EC 4.2.1.74), encoded by WP_022891937.1 or WP_022892630.1 or WP_022892812.1 or WP_022894844.1 or WP_026481856.1.
- 2 Acetyl-CoA ⇌ Acetoacetyl-CoA + CoA in the cytosol. Acetyl-CoA C-acetyltransferase (EC 2.3.1.9), encoded by WP_022891732.1 or WP_022891938.1 or WP_022893100.1 or WP_022894069.1 or WP_026482091.1.
- Acetoacetyl-CoA + H+ + NADH ⇌ (S)-3-Hydroxybutanoyl-CoA + NAD+ in the cytosol. 3-hydroxyacyl-CoA dehydrogenase (acetoacetyl-CoA) (EC 1.1.1.35), encoded by WP_022891937.1 or WP_022892629.1.
- (S)-3-Hydroxybutanoyl-CoA + NAD+ → Acetoacetyl-CoA + H+ + NADH in the cytosol. 3-hydroxyacyl-CoA dehydrogenase (acetoacetyl-CoA) (EC 1.1.1.35), encoded by WP_022891937.1 or WP_022894070.1.
- Acetoacetyl-CoA + CoA → 2 Acetyl-CoA in the cytosol. 3-ketoacyl-CoA thiolase (EC 2.3.1.9), encoded by WP_022891938.1.
- Acetyl-CoA + Butanoyl-CoA ⇌ 3-Oxohexanoyl-CoA + CoA in the cytosol. Acetyl-CoA C-acyltransferase (butanoyl-CoA) (r) (EC 2.3.1.9), encoded by WP_022891938.1 or WP_022894069.1.
- 3-Oxohexanoyl-CoA + H+ + NADH ⇌ (S)-3-Hydroxyhexanoyl-CoA + NAD+ in the cytosol. 3-hydroxyacyl-CoA dehydrogenase (3-oxohexanoyl-CoA) (EC 1.1.1.35), encoded by WP_022891937.1 or WP_022892629.1.
- (S)-3-Hydroxyhexanoyl-CoA + NAD+ → 3-Oxohexanoyl-CoA + H+ + NADH in the cytosol. 3-hydroxyacyl-CoA dehydrogenase (3-oxohexanoyl-CoA) (EC 1.1.1.35), encoded by WP_022891937.1 or WP_022894070.1.
- Acetyl-CoA + Hexanoyl-CoA (n-C6:0CoA) ⇌ 3-Oxooctanoyl-CoA + CoA in the cytosol. Acetyl-CoA C-acyltransferase (hexanoyl-CoA) (r) (EC 2.3.1.9), encoded by WP_022891938.1 or WP_022894069.1.
- 3-Oxooctanoyl-CoA + H+ + NADH ⇌ (S)-3-Hydroxyoctanoyl-CoA + NAD+ in the cytosol. 3-hydroxyacyl-CoA dehydrogenase (3-oxooctanoyl-CoA) (EC 1.1.1.35), encoded by WP_022891937.1 or WP_022892629.1.
- (S)-3-Hydroxyoctanoyl-CoA + NAD+ → 3-Oxooctanoyl-CoA + H+ + NADH in the cytosol. 3-hydroxyacyl-CoA dehydrogenase (3-oxooctanoyl-CoA) (EC 1.1.1.35), encoded by WP_022891937.1 or WP_022894070.1.
- Acetyl-CoA + Octanoyl-CoA (n-C8:0CoA) ⇌ 3-Oxodecanoyl-CoA + CoA in the cytosol. Acetyl-CoA C-acyltransferase (octanoyl-CoA) (r) (EC 2.3.1.9), encoded by WP_022891938.1 or WP_022894069.1.
- 3-Oxodecanoyl-CoA + H+ + NADH ⇌ (S)-3-Hydroxydecanoyl-CoA + NAD+ in the cytosol. 3-hydroxyacyl-CoA dehydrogenase (3-oxodecanoyl-CoA) (EC 1.1.1.35), encoded by WP_022891937.1 or WP_022892629.1.
- (S)-3-Hydroxydecanoyl-CoA ⇌ Trans-Dec-2-enoyl-CoA + H2O in the cytosol. 3-hydroxyacyl-CoA dehydratase (3-hydroxydecanoyl-CoA) (EC 4.2.1.74), encoded by WP_022891937.1 or WP_022892630.1 or WP_022892812.1 or WP_022894844.1 or WP_026481856.1.
- Decanoyl-CoA (n-C10:0CoA) + FAD ⇌ Trans-Dec-2-enoyl-CoA + FADH2 in the cytosol. Acyl-CoA dehydrogenase (decanoyl-CoA) (EC 1.3.99.3), encoded by WP_022894681.1.
- (S)-3-Hydroxydecanoyl-CoA + NAD+ → 3-Oxodecanoyl-CoA + H+ + NADH in the cytosol. 3-hydroxyacyl-CoA dehydrogenase (3-oxodecanoyl-CoA) (EC 1.1.1.35), encoded by WP_022891937.1 or WP_022894070.1.
- Acetyl-CoA + Dodecanoyl-CoA (n-C12:0CoA) ⇌ 3-Oxotetradecanoyl-CoA + CoA in the cytosol. Acetyl-CoA C-acyltransferase (dodecanoyl-CoA) (r) (EC 2.3.1.9), encoded by WP_022891938.1 or WP_022894069.1.
- 3-Oxotetradecanoyl-CoA + H+ + NADH ⇌ (S)-3-Hydroxytetradecanoyl-CoA + NAD+ in the cytosol. 3-hydroxyacyl-CoA dehydrogenase (3-oxotetradecanoyl-CoA) (EC 1.1.1.35), encoded by WP_022891937.1 or WP_022892629.1.
- (S)-3-Hydroxytetradecanoyl-CoA + NAD+ → 3-Oxotetradecanoyl-CoA + H+ + NADH in the cytosol. 3-hydroxyacyl-CoA dehydrogenase (3-oxotetradecanoyl-CoA) (EC 1.1.1.35), encoded by WP_022891937.1 or WP_022894070.1.
- Acetyl-CoA + Tetradecanoyl-CoA (n-C14:0CoA) ⇌ 3-Oxohexadecanoyl-CoA + CoA in the cytosol. Acetyl-CoA C-acyltransferase (tetradecanoyl-CoA) (r) (EC 2.3.1.9), encoded by WP_022891938.1 or WP_022894069.1.
- 3-Oxohexadecanoyl-CoA + H+ + NADH ⇌ (S)-3-Hydroxyhexadecanoyl-CoA + NAD+ in the cytosol. 3-hydroxyacyl-CoA dehydrogenase (3-oxohexadecanoyl-CoA) (EC 1.1.1.35), encoded by WP_022891937.1 or WP_022892629.1.
- (S)-3-Hydroxyhexadecanoyl-CoA + NAD+ → 3-Oxohexadecanoyl-CoA + H+ + NADH in the cytosol. 3-hydroxyacyl-CoA dehydrogenase (3-oxohexadecanoyl-CoA) (EC 1.1.1.35), encoded by WP_022891937.1 or WP_022894070.1.
- 3-Oxooctadecanoyl-CoA + CoA ⇌ Acetyl-CoA + Palmitoyl-CoA (n-C16:0CoA) in the cytosol. Acetyl-CoA acyltransferase (hexadecanoyl-CoA), (r), encoded by WP_022891938.1 or WP_022894069.1.
- Acetyl-CoA + ATP + Bicarbonate → ADP + H+ + Malonyl-CoA + Phosphate in the cytosol. Acetyl-CoA carboxylase (EC 6.4.1.2), no gene assigned.
- Acyl carrier protein + Malonyl-CoA ⇌ CoA + Malonyl-[acyl-carrier protein] in the cytosol. Malonyl-CoA-ACP transacylase (EC 2.3.1.86), encoded by WP_026482465.1.
- Acetyl-ACP + H+ + Malonyl-[acyl-carrier protein] → Acyl carrier protein + Acetoacetyl-ACP + CO2 in the cytosol. Beta-ketoacyl-ACP synthase (EC 2.3.1.86), encoded by WP_022894470.1 or WP_051159133.1.
- Acyl carrier protein + Acetyl-CoA ⇌ Acetyl-ACP + CoA in the cytosol. Acetyl-CoA ACP transacylase (EC 2.3.1.86), encoded by WP_022894470.1 or WP_051159133.1.
- Acetyl-CoA + H+ + Malonyl-[acyl-carrier protein] → Acetoacetyl-ACP + CO2 + CoA in the cytosol. Beta-ketoacyl-ACP synthase (2) (EC 2.3.1.180), encoded by WP_022894470.1 or WP_051159133.1.
- Dodecanoyl-ACP (n-C12:0ACP) + 2 H+ + Malonyl-[acyl-carrier protein] + NADPH → (R)-3-Hydroxytetradecanoyl-[acyl-carrier protein] + Acyl carrier protein + CO2 + NADP+ in the cytosol. 3-hydroxy-myristoyl-ACP synthesis, encoded by WP_022894470.1 and WP_026481771.1.
- H+ + Malonyl-[acyl-carrier protein] → Acetyl-ACP + CO2 in the cytosol. Malonyl-ACP decarboxylase (EC 4.1.1.87), encoded by WP_022894470.1 or WP_051159133.1.
- 3-Oxododecanoyl-CoA + CoA → Acetyl-CoA + Decanoyl-CoA (n-C10:0CoA) in the cytosol. Acetyl-CoA C-acyltransferase (decanoyl-CoA) (r) (EC 2.3.1.9), encoded by WP_022891938.1 or WP_022894069.1.
- 3-Oxododecanoyl-CoA + H+ + NADH ⇌ (S)-3-Hydroxydodecanoyl-CoA + NAD+ in the cytosol. 3-hydroxyacyl-CoA dehydrogenase (3-oxododecanoyl-CoA) (EC 1.1.1.35), encoded by WP_022891937.1 or WP_022892629.1.
- (S)-3-Hydroxydodecanoyl-CoA + NAD+ → 3-Oxododecanoyl-CoA + H+ + NADH in the cytosol. 3-hydroxyacyl-CoA dehydrogenase (3-oxododecanoyl-CoA) (EC 1.1.1.35), encoded by WP_022891937.1 or WP_022894070.1.
- 3-Oxooctadecanoyl-CoA + H+ + NADH ⇌ (S)-3-Hydroxyoctadecanoyl-CoA + NAD+ in the cytosol. 3-hydroxyacyl-CoA dehydrogenase (3-oxooctadecanoyl-CoA), peroxisomal (EC 1.1.1.35), encoded by WP_022891937.1 or WP_022892629.1.
- (S)-3-Hydroxyoctadecanoyl-CoA + NAD+ → 3-Oxooctadecanoyl-CoA + H+ + NADH in the cytosol. 3-hydroxyacyl-CoA dehydrogenase (3-oxooctadecanoyl-CoA) (EC 1.1.1.35), encoded by WP_022891937.1.

Subsystem: Membrane Lipid Metabolism